Galactose metabolism in Thalassiosira pseudonana CCMP1335
Subsystem of Path2Models BMID000000140726, a genome-scale metabolic model of Thalassiosira pseudonana CCMP1335. It holds 11 reactions and 10 genes.
The model assigns no subsystems; reactions are grouped by the KEGG pathway of their KEGG reaction, so a group may be only a fragment of its pathway. Arrows are two-way because the pipeline did not curate directions.

reaction | equation | compartment | EC | gene rule | PMID
MNXR34277_i: alpha-D-Glucose 1-phosphate 1,6-phosphomutase | alpha-D-glucose 6-phosphate(2-) ⇌ alpha-D-glucose 1-phosphate(2-) | intracellular | 5.4.2.10, 5.4.2.2, 5.4.2.5, 5.4.2.6, 5.4.2.8 | PGM2 [THAPSDRAFT_268621] or THAPSDRAFT_270348 or THAPS_263111 | -
MNXR37123_i: UTP:alpha-D-glucose-1-phosphate uridylyltransferase | H(+) + diphosphate(3-) + UDP-D-glucose(2-) ⇌ H(+) + UTP (3-) + alpha-D-glucose 1-phosphate(2-) | intracellular | 2.7.7.9 | THAPSDRAFT_262059 | -
MNXR59464_i: UTP:D-Tagatose 6-phosphate 1-phosphotransferase | 2 H(+) + D-tagatose 1,6-bisphosphate + UDP ⇌ UTP (3-) + D-tagatofuranose 6-phosphate(2-) | intracellular | 2.7.1.11 | PFK1 [THAPSDRAFT_31232] | -
MNXR4173_i: ATP:D-tagatose-6-phosphate 1-phosphotransferase | H(+) + D-tagatose 1,6-bisphosphate + ADP ⇌ ATP + D-tagatofuranose 6-phosphate(2-) | intracellular | 2.7.1.11, 2.7.1.144, 2.7.1.145, 2.7.1.56 | PFK1 [THAPSDRAFT_31232] | -
MNXR59463_i: CTP:D-Tagatose 6-phosphate 1-phosphotransferase | 2 H(+) + D-tagatose 1,6-bisphosphate + CDP ⇌ CTP(3-) + D-tagatofuranose 6-phosphate(2-) | intracellular | 2.7.1.11 | PFK1 [THAPSDRAFT_31232] | -
MNXR59465_i: ITP:D-Tagatose 6-phosphate 1-phosphotransferase | 2 H(+) + D-tagatose 1,6-bisphosphate + IDP ⇌ ITP(3-) + D-tagatofuranose 6-phosphate(2-) | intracellular | 2.7.1.11 | PFK1 [THAPSDRAFT_31232] | -
MNXR14890_i: ATP:alpha-D-glucose 6-phosphotransferase | H(+) + alpha-D-glucose 6-phosphate(2-) + ADP ⇌ ATP + alpha-D-glucose | intracellular | 2.7.1.1, 2.7.1.2 | GLK1 [THAPSDRAFT_261320] | -
MNXR14892_i: alpha-D-Glucose 6-phosphate phosphohydrolase | H2O + alpha-D-glucose 6-phosphate(2-) ⇌ phosphate + alpha-D-glucose | intracellular | 3.1.3.9 | GLK1 [THAPSDRAFT_261320] | -
MNXR55998_i: UDP-glucose 4-epimerase | UDP-D-glucose(2-) ⇌ UDP-alpha-D-galactose | intracellular | 5.1.3.2 | GALE2 [THAPSDRAFT_40675] or GALE1 [THAPS_35532] | -
MNXR32659_i: ATP:D-galactose 1-phosphotransferase | H(+) + alpha-D-galactose 1-phosphate(2-) + ADP ⇌ ATP + D-galactopyranose | intracellular | 2.7.1.6 | THAPSDRAFT_260829 | -
MNXR8142_i: 1-alpha-D-Galactosyl-myo-inositol:sucrose 6-alpha-D-galactosyltransferase | myo-inositol + raffinose ⇌ sucrose + alpha-D-galactosyl-(1->3)-1D-myo-inositol | intracellular | 2.4.1.82 | THAPSDRAFT_31661 | -

Genes: PGM2, THAPSDRAFT_270348, THAPS_263111, GLK1, THAPSDRAFT_262059, PFK1, GALE2, GALE1, THAPSDRAFT_260829, THAPSDRAFT_31661